MapMan bin: Protein degradation > 26S proteasome > regulatory particle > ATPase subunits > RPT4 regulatory component
Species: Ostreococcus lucimarinus
Database: MapMan bin assignment (Mercator4 X4, Ensembl Plants 39)
Identifier: 19.2.2.1.4
Parent bin: Protein degradation > 26S proteasome > regulatory particle > ATPase subunits

Genes assigned to this bin (1):
- OSTLU_34331 (predicted protein)
